Glycolysis in Kroppenstedtia eburnea

Class: Carbohydrate degradation. Proteins placed by automatic annotation (unreviewed entries).

Sub-pathway: D-glyceraldehyde 3-phosphate and glycerone phosphate from D-glucose
Step 2 of 4: glucose-6-phosphate isomerase (EC 5.3.1.9). Genes: pgi (SAMN05421790_101667, A0A1N7J3D8), SAMN05421790_10679 (A0A1N7MGK0)
  alpha-D-glucose 6-phosphate = beta-D-fructose 6-phosphate [RHEA:11816]
Step 3 of 4: 6-phosphofructokinase (EC 2.7.1.11). Genes: pfkA (SAMN05421790_106165, A0A1N7MKY9)
  beta-D-fructose 6-phosphate + ATP = beta-D-fructose 1,6-bisphosphate + ADP + H(+) [RHEA:16109]

Sub-pathway: D-glyceraldehyde 3-phosphate from glycerone phosphate
Step 1 of 1: triose-phosphate isomerase (EC 5.3.1.1). Genes: tpiA (SAMN05421790_102355, A0A1N7JYR2)
  D-glyceraldehyde 3-phosphate = dihydroxyacetone phosphate [RHEA:18585]

Sub-pathway: pyruvate from D-glyceraldehyde 3-phosphate
Step 2 of 5: phosphoglycerate kinase (EC 2.7.2.3). Genes: pgk (SAMN05421790_102354, A0A1N7JYA4)
  (2R)-3-phosphoglycerate + ATP = (2R)-3-phospho-glyceroyl phosphate + ADP [RHEA:14801]
Step 3 of 5: phosphoglycerate mutase (2,3-diphosphoglycerate-dependent) (EC 5.4.2.11); phosphoglycerate mutase (2,3-diphosphoglycerate-independent) (EC 5.4.2.12). Genes: gpmI (SAMN05421790_102356, A0A1N7JYE4)
  (2R)-2-phosphoglycerate = (2R)-3-phosphoglycerate [RHEA:15901]
Step 4 of 5: phosphopyruvate hydratase (EC 4.2.1.11). Genes: eno (SAMN05421790_102357, A0A1N7JYI1)
  (2R)-2-phosphoglycerate = phosphoenolpyruvate + H2O [RHEA:10164]
Step 5 of 5: pyruvate kinase (EC 2.7.1.40). Genes: SAMN05421790_106166 (A0A1N7MKP5)
  pyruvate + ATP = phosphoenolpyruvate + ADP + H(+) [RHEA:18157]
